Organism: Methylocystis heyeri. Proteins placed by automatic annotation (unreviewed entries).

Other members. Genes: H2LOC_009745 (A0A6B8KG43), H2LOC_008460 (A0A6B8KH17), H2LOC_012815 (A0A6B8KHQ6)

Pathway: osmoregulated periplasmic glucan (OPG) biosynthesis (glycan metabolism) in Methylocystis heyeri.
